Organism: Pseudoalteromonas piscicida. Proteins placed by automatic annotation (unreviewed entries).

Sub-pathway: 7,8-dihydroneopterin triphosphate from GTP
Step 1 of 1: GTP cyclohydrolase I (EC 3.5.4.16). Genes: folE (CEX98_19465, A0A2A5JKX2), folE2 (CEX98_12035, A0A2A5JQ28)
  GTP + H2O = 7,8-dihydroneopterin 3'-triphosphate + formate + H(+) [RHEA:17473]

Pathway: 7,8-dihydroneopterin triphosphate biosynthesis (cofactor biosynthesis) in Pseudoalteromonas piscicida.
